Pentose phosphate pathway in Balneicella halophila

Class: Carbohydrate degradation. Proteins placed by automatic annotation (unreviewed entries).

Sub-pathway: D-glyceraldehyde 3-phosphate and beta-D-fructose 6-phosphate from D-ribose 5-phosphate and D-xylulose 5-phosphate (non-oxidative stage)
Step 2 of 3: transaldolase (EC 2.2.1.2). Genes: tal (C7377_0265, A0A7L4URA1)
  D-sedoheptulose 7-phosphate + D-glyceraldehyde 3-phosphate = D-erythrose 4-phosphate + beta-D-fructose 6-phosphate [RHEA:17053]
